One subsystem of Gut microbiome atlas model msp_1280, a genome-scale metabolic model of Elusimicrobia bacterium UBA1436 (metagenomic species pangenome msp_1280): 7 reactions.
The model file names no subsystems; reactions are grouped by the subsystem or pathway that their identifiers have in BiGG, VMH, KEGG or MetaCyc, so a group may be only a fragment of its pathway.

- UDP-glucose <=> UDP-galactose in the cytosol. UDPglucose 4-epimerase (EC 5.1.3.2), no gene assigned.
- UDP-galactose <=> UDP-D-galacto-1,4-furanose in the cytosol. UDP-D-galactopyranose furanomutase (EC 5.4.99.9), no gene assigned.
- UDP-glucose + D-Galactose 1-phosphate <=> UDP-galactose + Glucose-1-phosphate in the cytosol. UDPglucose:alpha-D-galactose-1-phosphate uridylyltransferase (EC 2.7.7.12), no gene assigned.
- ATP + Galactose => ADP + D-Galactose 1-phosphate in the cytosol. ATP:D-galactose 1-phosphotransferase (EC 2.7.1.6), no gene assigned.
- ATP + D-Tagatose 6-phosphate => ADP + D-Tagatose 1,6-biphosphate in the cytosol. ATP:D-tagatose-6-phosphate 1-phosphotransferase (EC 2.7.1.11, 2.7.1.144, 2.7.1.145, 2.7.1.56), no gene assigned.
- H+ + Dulcose + Protein N-pros-phosphohistidine => Galactitol 1-phosphate + Protein histidine in the cytosol. Protein-N(pai)-phosphohistidine:sugar N(pai)-phosphotransferase (EC 2.7.1.69), no gene assigned.
- H+ + N-Acetyl-D-chondrosamine + Protein N-pros-phosphohistidine => N-Acetyl-D-galactosamine 6-phosphate + Protein histidine in the cytosol. Protein-N(pai)-phosphohistidine:N-Acetyl-D-galactosamine (EC 2.7.1.69), no gene assigned.

Subsystem: Galactose metabolism